Organism: Helianthus annuus
Source: MapMan bin assignment (PLAZA 5.0)

Genes assigned to this bin (1):
- HanXRQChr02g0043111

MapMan bin: Lipid metabolism > lipid trafficking > fatty acid transporter (ABCA)
Identifier: 5.8.5
Parent bin: Lipid metabolism > lipid trafficking
